Organism: Candidatus Nanohalobia archaeon BNXNv, genome GCA_029232205.1 (Other_Archaea); 3 of 14 orthologous groups of one pathway present.

- ArlJ, Archaellum membrane component ArlJ/FlaJ (COG1955): HBNXNv_0386 (WEL23241.1, 290 aa), HBNXNv_1081 (WEL23904.1, 723 aa)
- ArlF, Archaellum component ArlF, ArlF/FlaF/FlaG flagellin family (COG3353): HBNXNv_0381 (WEL23236.1, 167 aa)
- AbfR1, Transcriptional regulator of archaellar biosynthesis/biofilm formation AfbR (COG3355): HBNXNv_0615 (WEL23462.1, 109 aa), HBNXNv_1173 (WEL23993.1, 108 aa)
Not found in this genome: ArlA (COG1681), ArlH (COG2874), ArlD (COG3351), ArlC (COG3352), ArlG (COG3354), ArnR (COG4742), ArlK (COG6082), ArlX (COG6090), CheF (COG2469), EarA (COG3373), TbsP (COG6084)

Pathway or system: Archaella.
